Organism: Halogranum amylolyticum. Proteins placed by automatic annotation (unreviewed entries).

Member: GTP cyclohydrolase IV (EC 3.5.4.39). Genes: mptA (SAMN04487948_1045, A0A1H8RGV4)
  GTP + H2O = 7,8-dihydroneopterin 2',3'-cyclic phosphate + formate + diphosphate + H(+) [RHEA:25860]
Member: beta-ribofuranosylphenol 5'-phosphate synthase (EC 2.4.2.54). Genes: SAMN04487948_101356 (A0A1H8N7D0)
  5-phospho-alpha-D-ribose 1-diphosphate + 4-hydroxybenzoate + H(+) = 4-(beta-D-ribofuranosyl)phenol 5'-phosphate + CO2 + diphosphate [RHEA:48556]

Pathway: 5,6,7,8-tetrahydromethanopterin biosynthesis (cofactor biosynthesis) in Halogranum amylolyticum.
